Gluconeogenesis in Stereum hirsutum FP-91666 SS1

Class: Carbohydrate biosynthesis. Proteins placed by automatic annotation (unreviewed entries).

Member: pyruvate carboxylase (EC 6.4.1.1). Genes: STEHIDRAFT_105623 (R7S036)
  hydrogencarbonate + pyruvate + ATP = oxaloacetate + ADP + phosphate + H(+) [RHEA:20844]
